Pathway: Fatty acid biosynthesis - Proteus penneri
KEGG pathway ppee00061
Organism: Proteus penneri (Prokaryotes > Bacteria > Enterobacteria > Proteus)
Projected from a reference pathway through KEGG orthologs, so not all of it need apply to this organism.
Only part of this genome's gene assignments is listed here.
Class: Metabolism > Lipid metabolism

[Fatty acid biosynthesis, elongation (module M00083, complete in this genome)]
1. Acetyl-[acyl-carrier protein] + Malonyl-[acyl-carrier protein] => Acetoacetyl-[acp]. Acetyl-[acyl-carrier protein] + Malonyl-[acyl-carrier protein] <=> Acetoacetyl-[acp] + CO2 + Acyl-carrier protein (R04355, EC 2.3.1.179, 2.3.1.41). Catalysed by 3-oxoacyl-[acyl-carrier-protein] synthase I: fabB (I6G31_15895); 3-oxoacyl-[acyl-carrier-protein] synthase II: fabF (I6G31_02855).
2. Acetoacetyl-[acp] <=> (3R)-3-Hydroxybutanoyl-[acyl-carrier protein]. (3R)-3-Hydroxybutanoyl-[acyl-carrier protein] + NADP+ <=> Acetoacetyl-[acp] + NADPH + H+ (R04533, EC 1.1.1.100). Catalysed by 3-oxoacyl-[acyl-carrier protein] reductase: fabG (I6G31_02865), fabG (I6G31_09330).
3. (3R)-3-Hydroxybutanoyl-[acyl-carrier protein] <=> But-2-enoyl-[acyl-carrier protein]. (3R)-3-Hydroxybutanoyl-[acyl-carrier protein] <=> But-2-enoyl-[acyl-carrier protein] + H2O (R04428, EC 4.2.1.59). Catalysed by 3-hydroxyacyl-[acyl-carrier protein] dehydratase / trans-2-decenoyl-[acyl-carrier protein] isomerase: fabA (I6G31_03290); 3-hydroxyacyl-[acyl-carrier-protein] dehydratase: fabZ (I6G31_03935), fabZ (I6G31_12975).
4. But-2-enoyl-[acyl-carrier protein] <=> Butyryl-[acp]. Butyryl-[acp] + NAD+ <=> But-2-enoyl-[acyl-carrier protein] + NADH + H+ (R04429, EC 1.3.1.9). Catalysed by enoyl-[acyl-carrier protein] reductase I: fabI (I6G31_01575). Alternatively: Butyryl-[acp] + NADP+ <=> But-2-enoyl-[acyl-carrier protein] + NADPH + H+ (R04430, EC 1.3.1.10). Catalysed by enoyl-[acyl-carrier protein] reductase I: fabI.
5. Butyryl-[acp] + Malonyl-[acyl-carrier protein] => 3-Oxohexanoyl-[acp]. Butyryl-[acp] + Malonyl-[acyl-carrier protein] <=> 3-Oxohexanoyl-[acp] + CO2 + Acyl-carrier protein (R04952, EC 2.3.1.179, 2.3.1.41). Catalysed by 3-oxoacyl-[acyl-carrier-protein] synthase I: fabB; 3-oxoacyl-[acyl-carrier-protein] synthase II: fabF.
6. 3-Oxohexanoyl-[acp] <=> (3R)-3-Hydroxyhexanoyl-[acyl-carrier protein]. (3R)-3-Hydroxyhexanoyl-[acyl-carrier protein] + NADP+ <=> 3-Oxohexanoyl-[acp] + NADPH + H+ (R04953, EC 1.1.1.100). Catalysed by 3-oxoacyl-[acyl-carrier protein] reductase: fabG.
7. (3R)-3-Hydroxyhexanoyl-[acyl-carrier protein] <=> trans-Hex-2-enoyl-[acp]. (3R)-3-Hydroxyhexanoyl-[acyl-carrier protein] <=> trans-Hex-2-enoyl-[acp] + H2O (R04954, EC 4.2.1.59). Catalysed by 3-hydroxyacyl-[acyl-carrier protein] dehydratase / trans-2-decenoyl-[acyl-carrier protein] isomerase: fabA; 3-hydroxyacyl-[acyl-carrier-protein] dehydratase: fabZ.
8. trans-Hex-2-enoyl-[acp] <=> Hexanoyl-[acp]. Hexanoyl-[acp] + NAD+ <=> trans-Hex-2-enoyl-[acp] + NADH + H+ (R04955, EC 1.3.1.9). Catalysed by enoyl-[acyl-carrier protein] reductase I: fabI. Alternatively: Hexanoyl-[acp] + NADP+ <=> trans-Hex-2-enoyl-[acp] + NADPH + H+ (R04956, EC 1.3.1.10). Catalysed by enoyl-[acyl-carrier protein] reductase I: fabI.
9. Hexanoyl-[acp] + Malonyl-[acyl-carrier protein] => 3-Oxooctanoyl-[acp]. Hexanoyl-[acp] + Malonyl-[acyl-carrier protein] <=> 3-Oxooctanoyl-[acp] + CO2 + Acyl-carrier protein (R04957, EC 2.3.1.179, 2.3.1.41). Catalysed by 3-oxoacyl-[acyl-carrier-protein] synthase I: fabB; 3-oxoacyl-[acyl-carrier-protein] synthase II: fabF.
10. 3-Oxooctanoyl-[acp] <=> (3R)-3-Hydroxyoctanoyl-[acyl-carrier protein]. (3R)-3-Hydroxyoctanoyl-[acyl-carrier protein] + NADP+ <=> 3-Oxooctanoyl-[acp] + NADPH + H+ (R04536, EC 1.1.1.100). Catalysed by 3-oxoacyl-[acyl-carrier protein] reductase: fabG.
11. (3R)-3-Hydroxyoctanoyl-[acyl-carrier protein] <=> trans-Oct-2-enoyl-[acp]. (3R)-3-Hydroxyoctanoyl-[acyl-carrier protein] <=> trans-Oct-2-enoyl-[acp] + H2O (R04537, EC 4.2.1.59). Catalysed by 3-hydroxyacyl-[acyl-carrier protein] dehydratase / trans-2-decenoyl-[acyl-carrier protein] isomerase: fabA; 3-hydroxyacyl-[acyl-carrier-protein] dehydratase: fabZ.
12. trans-Oct-2-enoyl-[acp] <=> Octanoyl-[acp]. Octanoyl-[acp] + NAD+ <=> trans-Oct-2-enoyl-[acp] + NADH + H+ (R04958, EC 1.3.1.9). Catalysed by enoyl-[acyl-carrier protein] reductase I: fabI. Alternatively: Octanoyl-[acp] + NADP+ <=> trans-Oct-2-enoyl-[acp] + NADPH + H+ (R04959, EC 1.3.1.10). Catalysed by enoyl-[acyl-carrier protein] reductase I: fabI.
13. Octanoyl-[acp] + Malonyl-[acyl-carrier protein] => 3-Oxodecanoyl-[acp]. Octanoyl-[acp] + Malonyl-[acyl-carrier protein] <=> 3-Oxodecanoyl-[acp] + CO2 + Acyl-carrier protein (R04960, EC 2.3.1.179, 2.3.1.41). Catalysed by 3-oxoacyl-[acyl-carrier-protein] synthase I: fabB; 3-oxoacyl-[acyl-carrier-protein] synthase II: fabF.
14. 3-Oxodecanoyl-[acp] <=> (3R)-3-Hydroxydecanoyl-[acyl-carrier protein]. (3R)-3-Hydroxydecanoyl-[acyl-carrier protein] + NADP+ <=> 3-Oxodecanoyl-[acp] + NADPH (R04534, EC 1.1.1.100). Catalysed by 3-oxoacyl-[acyl-carrier protein] reductase: fabG.
15. (3R)-3-Hydroxydecanoyl-[acyl-carrier protein] <=> trans-Dec-2-enoyl-[acp]. (3R)-3-Hydroxydecanoyl-[acyl-carrier protein] <=> trans-Dec-2-enoyl-[acp] + H2O (R04535, EC 4.2.1.59). Catalysed by 3-hydroxyacyl-[acyl-carrier protein] dehydratase / trans-2-decenoyl-[acyl-carrier protein] isomerase: fabA; 3-hydroxyacyl-[acyl-carrier-protein] dehydratase: fabZ.
16. trans-Dec-2-enoyl-[acp] <=> Decanoyl-[acp]. Decanoyl-[acp] + NAD+ <=> trans-Dec-2-enoyl-[acp] + NADH + H+ (R04961, EC 1.3.1.9). Catalysed by enoyl-[acyl-carrier protein] reductase I: fabI. Alternatively: Decanoyl-[acp] + NADP+ <=> trans-Dec-2-enoyl-[acp] + NADPH + H+ (R04962, EC 1.3.1.10). Catalysed by enoyl-[acyl-carrier protein] reductase I: fabI.
17. Decanoyl-[acp] + Malonyl-[acyl-carrier protein] => 3-Oxododecanoyl-[acp]. Decanoyl-[acp] + Malonyl-[acyl-carrier protein] <=> 3-Oxododecanoyl-[acp] + CO2 + Acyl-carrier protein (R04963, EC 2.3.1.179, 2.3.1.41). Catalysed by 3-oxoacyl-[acyl-carrier-protein] synthase I: fabB; 3-oxoacyl-[acyl-carrier-protein] synthase II: fabF.
18. 3-Oxododecanoyl-[acp] <=> (3R)-3-Hydroxydodecanoyl-[acyl-carrier protein]. (3R)-3-Hydroxydodecanoyl-[acyl-carrier protein] + NADP+ <=> 3-Oxododecanoyl-[acp] + NADPH + H+ (R04964, EC 1.1.1.100). Catalysed by 3-oxoacyl-[acyl-carrier protein] reductase: fabG.
19. (3R)-3-Hydroxydodecanoyl-[acyl-carrier protein] <=> trans-Dodec-2-enoyl-[acp]. (3R)-3-Hydroxydodecanoyl-[acyl-carrier protein] <=> trans-Dodec-2-enoyl-[acp] + H2O (R04965, EC 4.2.1.59). Catalysed by 3-hydroxyacyl-[acyl-carrier protein] dehydratase / trans-2-decenoyl-[acyl-carrier protein] isomerase: fabA; 3-hydroxyacyl-[acyl-carrier-protein] dehydratase: fabZ.
20. trans-Dodec-2-enoyl-[acp] <=> Dodecanoyl-[acyl-carrier protein]. Dodecanoyl-[acyl-carrier protein] + NAD+ <=> trans-Dodec-2-enoyl-[acp] + NADH + H+ (R04724, EC 1.3.1.9). Catalysed by enoyl-[acyl-carrier protein] reductase I: fabI. Alternatively: Dodecanoyl-[acyl-carrier protein] + NADP+ <=> trans-Dodec-2-enoyl-[acp] + NADPH + H+ (R04725, EC 1.3.1.10). Catalysed by enoyl-[acyl-carrier protein] reductase I: fabI.
21. Dodecanoyl-[acyl-carrier protein] + Malonyl-[acyl-carrier protein] => 3-Oxotetradecanoyl-[acp]. Dodecanoyl-[acyl-carrier protein] + Malonyl-[acyl-carrier protein] <=> 3-Oxotetradecanoyl-[acp] + CO2 + Acyl-carrier protein (R04726, EC 2.3.1.179, 2.3.1.41). Catalysed by 3-oxoacyl-[acyl-carrier-protein] synthase I: fabB; 3-oxoacyl-[acyl-carrier-protein] synthase II: fabF.
22. 3-Oxotetradecanoyl-[acp] <=> (3R)-3-Hydroxytetradecanoyl-[acyl-carrier protein]. (3R)-3-Hydroxytetradecanoyl-[acyl-carrier protein] + NADP+ <=> 3-Oxotetradecanoyl-[acp] + NADPH + H+ (R04566, EC 1.1.1.100). Catalysed by 3-oxoacyl-[acyl-carrier protein] reductase: fabG.
23. (3R)-3-Hydroxytetradecanoyl-[acyl-carrier protein] <=> trans-Tetradec-2-enoyl-[acp]. (3R)-3-Hydroxytetradecanoyl-[acyl-carrier protein] <=> trans-Tetradec-2-enoyl-[acp] + H2O (R04568, EC 4.2.1.59). Catalysed by 3-hydroxyacyl-[acyl-carrier protein] dehydratase / trans-2-decenoyl-[acyl-carrier protein] isomerase: fabA; 3-hydroxyacyl-[acyl-carrier-protein] dehydratase: fabZ.
24. trans-Tetradec-2-enoyl-[acp] <=> Tetradecanoyl-[acp]. Tetradecanoyl-[acp] + NAD+ <=> trans-Tetradec-2-enoyl-[acp] + NADH + H+ (R04966, EC 1.3.1.9). Catalysed by enoyl-[acyl-carrier protein] reductase I: fabI. Alternatively: Tetradecanoyl-[acp] + NADP+ <=> trans-Tetradec-2-enoyl-[acp] + NADPH + H+ (R04967, EC 1.3.1.10). Catalysed by enoyl-[acyl-carrier protein] reductase I: fabI.
25. Tetradecanoyl-[acp] + Malonyl-[acyl-carrier protein] => 3-Oxohexadecanoyl-[acp]. Tetradecanoyl-[acp] + Malonyl-[acyl-carrier protein] <=> 3-Oxohexadecanoyl-[acp] + CO2 + Acyl-carrier protein (R04968, EC 2.3.1.179, 2.3.1.41). Catalysed by 3-oxoacyl-[acyl-carrier-protein] synthase I: fabB; 3-oxoacyl-[acyl-carrier-protein] synthase II: fabF.
26. 3-Oxohexadecanoyl-[acp] <=> (3R)-3-Hydroxypalmitoyl-[acyl-carrier protein]. (3R)-3-Hydroxypalmitoyl-[acyl-carrier protein] + NADP+ <=> 3-Oxohexadecanoyl-[acp] + NADPH + H+ (R04543, EC 1.1.1.100). Catalysed by 3-oxoacyl-[acyl-carrier protein] reductase: fabG.
27. (3R)-3-Hydroxypalmitoyl-[acyl-carrier protein] <=> trans-Hexadec-2-enoyl-[acp]. (3R)-3-Hydroxypalmitoyl-[acyl-carrier protein] <=> trans-Hexadec-2-enoyl-[acp] + H2O (R04544, EC 4.2.1.59). Catalysed by 3-hydroxyacyl-[acyl-carrier protein] dehydratase / trans-2-decenoyl-[acyl-carrier protein] isomerase: fabA; 3-hydroxyacyl-[acyl-carrier-protein] dehydratase: fabZ.
28. trans-Hexadec-2-enoyl-[acp] <=> Hexadecanoyl-[acp]. Hexadecanoyl-[acp] + NAD+ <=> trans-Hexadec-2-enoyl-[acp] + NADH + H+ (R04969, EC 1.3.1.9). Catalysed by enoyl-[acyl-carrier protein] reductase I: fabI. Alternatively: Hexadecanoyl-[acp] + NADP+ <=> trans-Hexadec-2-enoyl-[acp] + NADPH + H+ (R04970, EC 1.3.1.10). Catalysed by enoyl-[acyl-carrier protein] reductase I: fabI.

[Fatty acid biosynthesis, initiation (module M00082, complete in this genome)]
1. Acetyl-CoA <=> Malonyl-CoA. ATP + Acetyl-CoA + HCO3- <=> ADP + Orthophosphate + Malonyl-CoA (R00742, EC 6.4.1.2). Catalysed by acetyl-CoA carboxylase, biotin carboxylase subunit: accC (I6G31_06925); acetyl-CoA carboxylase carboxyl transferase subunit alpha: accA (I6G31_00960), accA (I6G31_13000); acetyl-CoA carboxylase carboxyl transferase subunit beta: accD (I6G31_15930); acetyl-CoA carboxylase biotin carboxyl carrier protein: accB (I6G31_06920); acetyl-CoA/propionyl-CoA/long-chain acyl-CoA carboxylase, biotin carboxylase, biotin carboxyl carrier protein: I6G31_07275.
2. Malonyl-CoA => Malonyl-[acyl-carrier protein]. Malonyl-CoA + Acyl-carrier protein <=> CoA + Malonyl-[acyl-carrier protein] (R01626, EC 2.3.1.39). Catalysed by [acyl-carrier-protein] S-malonyltransferase: fabD (I6G31_02870).
3. From the substrate of step 1: Acetyl-CoA => Acetyl-[acyl-carrier protein]. Reaction R01624.
4. Acetyl-[acyl-carrier protein] + Malonyl-[acyl-carrier protein] => Acetoacetyl-[acp]. Reaction R04355 (fabB, fabF), as in step 1 of module M00083.
* Alternative to steps 3-4: Acetyl-CoA + Malonyl-[acyl-carrier protein] => Acetoacetyl-[acp]. Acetyl-CoA + Malonyl-[acyl-carrier protein] <=> Acetoacetyl-[acp] + CoA + CO2 (R10707, EC 2.3.1.180). Catalysed by 3-oxoacyl-[acyl-carrier-protein] synthase III: I6G31_02875.

[Further reactions]
* Hexadecanoic acid => Palmitoyl-CoA. ATP + Hexadecanoic acid + CoA <=> AMP + Palmitoyl-CoA + Diphosphate (R01280, EC 6.2.1.3). Catalysed by long-chain-fatty-acid---CoA ligase: fadD (I6G31_00430), I6G31_14315.
* Acyl-[acyl-carrier protein] + Malonyl-[acyl-carrier protein] => 3-Oxoacyl-[acyl-carrier protein]. Acyl-[acyl-carrier protein] + Malonyl-[acyl-carrier protein] <=> 3-Oxoacyl-[acyl-carrier protein] + CO2 + Acyl-carrier protein (R02768, EC 2.3.1.179, 2.3.1.41). Catalysed by 3-oxoacyl-[acyl-carrier-protein] synthase I: fabB; 3-oxoacyl-[acyl-carrier-protein] synthase II: fabF.
* 3-Oxoacyl-[acyl-carrier protein] <=> (3R)-3-Hydroxyacyl-[acyl-carrier protein]. (3R)-3-Hydroxyacyl-[acyl-carrier protein] + NADP+ <=> 3-Oxoacyl-[acyl-carrier protein] + NADPH + H+ (R02767, EC 1.1.1.100). Catalysed by 3-oxoacyl-[acyl-carrier protein] reductase: fabG.
* (3R)-3-Hydroxyacyl-[acyl-carrier protein] <=> trans-2,3-Dehydroacyl-[acyl-carrier protein]. (3R)-3-Hydroxyacyl-[acyl-carrier protein] <=> trans-2,3-Dehydroacyl-[acyl-carrier protein] + H2O (R10208, EC 4.2.1.59). Catalysed by 3-hydroxyacyl-[acyl-carrier protein] dehydratase / trans-2-decenoyl-[acyl-carrier protein] isomerase: fabA; 3-hydroxyacyl-[acyl-carrier-protein] dehydratase: fabZ.
* trans-2,3-Dehydroacyl-[acyl-carrier protein] <=> Acyl-[acyl-carrier protein]. Acyl-[acyl-carrier protein] + NAD+ <=> trans-2,3-Dehydroacyl-[acyl-carrier protein] + NADH + H+ (R01403, EC 1.3.1.9). Catalysed by enoyl-[acyl-carrier protein] reductase I: fabI.
* trans-2,3-Dehydroacyl-[acyl-carrier protein] <=> Acyl-[acyl-carrier protein]. Acyl-[acyl-carrier protein] + NADP+ <=> trans-2,3-Dehydroacyl-[acyl-carrier protein] + NADPH + H+ (R01404, EC 1.3.1.10). Catalysed by enoyl-[acyl-carrier protein] reductase I: fabI.
* Hexadecanoyl-[acp] + Malonyl-[acyl-carrier protein] => 3-Oxostearoyl-[acp]. Hexadecanoyl-[acp] + Malonyl-[acyl-carrier protein] <=> 3-Oxostearoyl-[acp] + Acyl-carrier protein + CO2 (R07762, EC 2.3.1.179, 2.3.1.41). Catalysed by 3-oxoacyl-[acyl-carrier-protein] synthase I: fabB; 3-oxoacyl-[acyl-carrier-protein] synthase II: fabF.
* 3-Oxostearoyl-[acp] <=> (3R)-3-Hydroxyoctadecanoyl-[acyl-carrier protein]. 3-Oxostearoyl-[acp] + NADPH + H+ <=> (3R)-3-Hydroxyoctadecanoyl-[acyl-carrier protein] + NADP+ (R07763, EC 1.1.1.100). Catalysed by 3-oxoacyl-[acyl-carrier protein] reductase: fabG.
* (3R)-3-Hydroxyoctadecanoyl-[acyl-carrier protein] <=> (2E)-Octadecenoyl-[acp]. (3R)-3-Hydroxyoctadecanoyl-[acyl-carrier protein] <=> (2E)-Octadecenoyl-[acp] + H2O (R07764, EC 2.3.1.-, 4.2.1.-). Catalysed by 3-hydroxyacyl-[acyl-carrier-protein] dehydratase: fabZ.
* (2E)-Octadecenoyl-[acp] <=> Octadecanoyl-[acyl-carrier protein]. (2E)-Octadecenoyl-[acp] + NADH + H+ <=> Octadecanoyl-[acyl-carrier protein] + NAD+ (R07765, EC 1.3.1.9). Catalysed by enoyl-[acyl-carrier protein] reductase I: fabI.
* trans-Dec-2-enoyl-[acp] <=> cis-Dec-3-enoyl-[acp] (R07639, EC 5.3.3.14). Catalysed by 3-hydroxyacyl-[acyl-carrier protein] dehydratase / trans-2-decenoyl-[acyl-carrier protein] isomerase: fabA.
* Long-chain fatty acid => Long-chain acyl-CoA. ATP + Long-chain fatty acid + CoA <=> AMP + Diphosphate + Long-chain acyl-CoA (R00390, EC 6.2.1.3). Catalysed by long-chain-fatty-acid---CoA ligase: fadD, I6G31_14315.

[Modules complete in this genome]
* beta-Oxidation, acyl-CoA synthesis (M00086)
* Fatty acid biosynthesis, initiation (M00082)
* Fatty acid biosynthesis, elongation (M00083)
